Lipid A biosynthesis in Magnetococcus marinus MC-1

Genome GCF_000014865.1 (Alphaproteobacteria); 9 of 9 orthologous groups present.

- LpxA, Acyl-[acyl carrier protein]--UDP-N-acetylglucosamine O-acyltransferase (COG1043; EC 2.3.1.129): MMC1_RS09440 (WP_011713503.1, 261 aa)
  a (3R)-hydroxyacyl-[ACP] + UDP-N-acetyl-alpha-D-glucosamine = a UDP-3-O-[(3R)-3-hydroxyacyl]-N-acetyl-alpha-D-glucosamine + holo-[ACP]
- LpxC, UDP-3-O-acyl-N-acetylglucosamine deacetylase (COG0774; EC 3.5.1.108): MMC1_RS03815 (WP_011712427.1, 311 aa)
  a UDP-3-O-[(3R)-3-hydroxyacyl]-N-acetyl-alpha-D-glucosamine + H2O = a UDP-3-O-[(3R)-3-hydroxyacyl]-alpha-D-glucosamine + acetate
- LpxD, UDP-3-O-[3-hydroxymyristoyl] glucosamine N-acyltransferase (COG1044; EC 2.3.1.191): MMC1_RS07240 (WP_011713081.1, 321 aa), MMC1_RS11845 (WP_011713931.1, 206 aa)
  a UDP-3-O-[(3R)-3-hydroxyacyl]-alpha-D-glucosamine + a (3R)-hydroxyacyl-[ACP] = a UDP-2-N,3-O-bis[(3R)-3-hydroxyacyl]-alpha-D-glucosamine + holo-[ACP] + H(+)
- LpxB, Lipid A disaccharide synthetase (COG0763; EC 2.4.1.182): MMC1_RS09455 (WP_011713506.1, 388 aa)
  a lipid X + a UDP-2-N,3-O-bis[(3R)-3-hydroxyacyl]-alpha-D-glucosamine = a lipid A disaccharide + UDP + H(+)
- LpxK, Tetraacyldisaccharide-1-P 4'-kinase (Lipid A 4'-kinase) (COG1663; EC 2.7.1.130): MMC1_RS04745 (WP_081436199.1, 363 aa)
  a lipid A disaccharide + ATP = a lipid IVA + ADP + H(+)
- KdsA, 3-deoxy-D-manno-octulosonic acid (KDO) 8-phosphate synthase (COG2877; EC 2.5.1.55): MMC1_RS07945 (WP_011713217.1, 287 aa)
  D-arabinose 5-phosphate + phosphoenolpyruvate + H2O = 3-deoxy-alpha-D-manno-2-octulosonate-8-phosphate + phosphate
- KdsB, CMP-2-keto-3-deoxyoctulosonic acid synthetase (COG1212; EC 2.7.7.38): MMC1_RS10840 (WP_011713746.1, 252 aa)
  3-deoxy-alpha-D-manno-oct-2-ulosonate + CTP = CMP-3-deoxy-beta-D-manno-octulosonate + diphosphate
- KdtA, 3-deoxy-D-manno-octulosonic-acid transferase (COG1519; EC 2.4.99.12;EC 2.4.99.13): MMC1_RS04750 (WP_011712602.1, 435 aa)
  a lipid IVA + CMP-3-deoxy-beta-D-manno-octulosonate = an alpha-Kdo-(2->6)-lipid IVA + CMP + H(+); an alpha-Kdo-(2->6)-lipid IVA + CMP-3-deoxy-beta-D-manno-octulosonate = an alpha-Kdo-(2->4)-alpha-Kdo-(2->6)-lipid IVA + CMP + H(+)
- LpxP, Palmitoleoyl-ACP: Kdo2-lipid-IV acyltransferase (COG1560; EC 2.3.1.242): MMC1_RS07910 (WP_011713210.1, 324 aa)
  (9Z)-hexadecenoyl-[ACP] + alpha-Kdo-(2->4)-alpha-Kdo-(2->6)-lipid IVA (E. coli) = (9Z)-hexadecenoyl-(Kdo)2-lipid IVA (E. coli) + holo-[ACP]
